Organism: Ostreococcus lucimarinus
Source: MapMan bin assignment (Mercator4 X4, Ensembl Plants 39)

Genes assigned to this bin (1):
- OSTLU_26221 (predicted protein)

MapMan bin: Amino acid metabolism > biosynthesis > aspartate family > aspartate-derived amino acids > methionine > salvage pathway > methylthioadenosine nucleosidase
Identifier: 4.1.2.2.6.4.1
Parent bin: Amino acid metabolism > biosynthesis > aspartate family > aspartate-derived amino acids > methionine > salvage pathway
